Selenocysteinyl-tRNA(Sec) biosynthesis in Sinocyclocheilus grahami

Class: Aminoacyl-tRNA biosynthesis. Proteins placed by automatic annotation (unreviewed entries).

Sub-pathway: selenocysteinyl-tRNA(Sec) from L-seryl-tRNA(Sec) (archaeal/eukaryal route)
Step 2 of 2: O-phospho-L-seryl-tRNA(Sec):L-selenocysteinyl-tRNA synthase (EC 2.9.1.2). Genes: LOC107559948 (A0A672NFH3), LOC107601169 (A0A672P1Q0)
  O-phospho-L-seryl-tRNA(Sec) + selenophosphate + H2O = L-selenocysteinyl-tRNA(Sec) + 2 phosphate [RHEA:25041]
